Organism: Neisseria bacilliformis ATCC BAA-1200. Proteins placed by automatic annotation (unreviewed entries).

Member: aconitate hydratase (EC 4.2.1.3); 2-methylisocitrate dehydratase (EC 4.2.1.99). Genes: acnB (HMPREF9123_1582, F2BCV2)
  citrate = D-threo-isocitrate [RHEA:10336]
  (2S,3R)-3-hydroxybutane-1,2,3-tricarboxylate = 2-methyl-cis-aconitate + H2O [RHEA:17941]

Pathway: propanoate degradation (organic acid metabolism) in Neisseria bacilliformis ATCC BAA-1200.
